Cysteine and methionine metabolism - Marinobacter flavimaris
KEGG pathway mfli00270
Organism: Marinobacter flavimaris (Prokaryotes > Bacteria > other Gammaproteobacteria > Marinobacter)
The steps and any description are KEGG's general ones. This genome's genes are matched to them by orthology.
Only part of this genome's gene assignments is listed here.
Class: Metabolism > Amino acid metabolism

Methionine biosynthesis, aspartate => homoserine => methionine (module M00017, partly present)
1. L-Aspartate => 4-Phospho-L-aspartate. Reaction R00480.
2. 4-Phospho-L-aspartate => L-Aspartate 4-semialdehyde. L-Aspartate 4-semialdehyde + Orthophosphate + NADP+ <=> 4-Phospho-L-aspartate + NADPH + H+ (R02291, EC 1.2.1.11). Catalysed by aspartate-semialdehyde dehydrogenase: asd (ACGK9W_07000).
3. L-Aspartate 4-semialdehyde <=> L-Homoserine. L-Homoserine + NAD+ <=> L-Aspartate 4-semialdehyde + NADH + H+ (R01773, EC 1.1.1.3). Catalysed by homoserine dehydrogenase: ACGK9W_01145. Alternatively: L-Homoserine + NADP+ <=> L-Aspartate 4-semialdehyde + NADPH + H+ (R01775, EC 1.1.1.3). Catalysed by homoserine dehydrogenase: ACGK9W_01145.
4. L-Homoserine <=> O-Succinyl-L-homoserine. Succinyl-CoA + L-Homoserine <=> CoA + O-Succinyl-L-homoserine (R01777, EC 2.3.1.46). Catalysed by homoserine O-acetyltransferase/O-succinyltransferase: ACGK9W_19850.
5. O-Succinyl-L-homoserine => L-Cystathionine. Reaction R03260.
6. From the product of step 3: L-Homoserine => O-Phospho-L-homoserine. Reaction R01771.
7. O-Phospho-L-homoserine => L-Cystathionine. Reaction R13363.
8. L-Cystathionine => L-Homocysteine. L-Cystathionine + H2O <=> L-Homocysteine + Ammonia + Pyruvate (R01286, EC 4.4.1.13). Catalysed by cysteine-S-conjugate beta-lyase: ACGK9W_15925.
9. L-Homocysteine => L-Methionine. 5-Methyltetrahydrofolate + L-Homocysteine <=> Tetrahydrofolate + L-Methionine (R00946, EC 2.1.1.13). Catalysed by 5-methyltetrahydrofolate--homocysteine methyltransferase: metH (ACGK9W_06810). Alternatively: 5-Methyltetrahydropteroyltri-L-glutamate + L-Homocysteine <=> Tetrahydropteroyltri-L-glutamate + L-Methionine (R04405, EC 2.1.1.14). Catalysed by 5-methyltetrahydropteroyltriglutamate--homocysteine methyltransferase: metE (ACGK9W_20965).

Methionine degradation (module M00035, partly present)
1. L-Methionine => S-Adenosyl-L-methionine. Orthophosphate + Diphosphate + S-Adenosyl-L-methionine <=> ATP + L-Methionine + H2O (R00177, EC 2.5.1.6). Catalysed by S-adenosylmethionine synthetase: metK (ACGK9W_12590).
2. S-Adenosyl-L-methionine => S-Adenosyl-L-homocysteine. Reaction R04858.
3. S-Adenosyl-L-homocysteine => L-Homocysteine. S-Adenosyl-L-homocysteine + H2O <=> Adenosine + L-Homocysteine (R00192, EC 3.13.2.1). Catalysed by adenosylhomocysteinase: ahcY (ACGK9W_12595).
4. L-Serine + L-Homocysteine => L-Cystathionine. Reaction R01290.

Further reactions
- S-Adenosyl-L-methionine => S-Adenosylmethioninamine. S-Adenosyl-L-methionine + H+ <=> S-Adenosylmethioninamine + CO2 (R00178, EC 4.1.1.50). Catalysed by S-adenosylmethionine decarboxylase: speD (ACGK9W_14595).
- S-Adenosylmethioninamine => 5'-Methylthioadenosine. S-Adenosylmethioninamine + Putrescine <=> 5'-Methylthioadenosine + Spermidine (R01920, EC 2.5.1.16). Catalysed by spermidine synthase: speE (ACGK9W_19795).
- 5'-Methylthioadenosine => S-Methyl-5-thio-D-ribose 1-phosphate. 5'-Methylthioadenosine + Orthophosphate <=> Adenine + S-Methyl-5-thio-D-ribose 1-phosphate (R01402, EC 2.4.2.28). Catalysed by purine-nucleoside/S-methyl-5'-thioadenosine phosphorylase / adenosine deaminase: pgeF (ACGK9W_21300).
- S-Methyl-5-thio-D-ribose 1-phosphate <=> S-Methyl-5-thio-D-ribulose 1-phosphate (R04420, EC 5.3.1.23). Catalysed by methylthioribose-1-phosphate isomerase: mtnA (ACGK9W_03540).
- 2,3-Diketo-5-methylthiopentyl-1-phosphate => 1,2-Dihydroxy-5-(methylthio)pent-1-en-3-one. 2,3-Diketo-5-methylthiopentyl-1-phosphate + H2O <=> 1,2-Dihydroxy-5-(methylthio)pent-1-en-3-one + Orthophosphate (R07395, EC 3.1.3.77). Catalysed by enolase-phosphatase E1: mtnC (ACGK9W_03725).
- O-Acetyl-L-serine + Hydrogen sulfide => L-Cysteine. O-Acetyl-L-serine + Hydrogen sulfide <=> L-Cysteine + Acetate (R00897, EC 2.5.1.47). Catalysed by cysteine synthase: cysK (ACGK9W_15420).
- L-Homoserine => O-Acetyl-L-homoserine. Acetyl-CoA + L-Homoserine <=> CoA + O-Acetyl-L-homoserine (R01776, EC 2.3.1.31). Catalysed by homoserine O-acetyltransferase/O-succinyltransferase: ACGK9W_19850.
- 2-Oxobutanoate <=> (S)-2-Aminobutanoate. (S)-2-Aminobutanoate + 2-Oxoglutarate <=> 2-Oxobutanoate + L-Glutamate (R10991, EC 2.6.1.42). Catalysed by branched-chain amino acid aminotransferase: ACGK9W_20860.
- (S)-2-Aminobutanoate => gamma-L-Glutamyl-L-2-aminobutyrate. ATP + L-Glutamate + (S)-2-Aminobutanoate <=> ADP + Orthophosphate + gamma-L-Glutamyl-L-2-aminobutyrate (R10993, EC 6.3.2.2). Catalysed by glutamate---cysteine ligase: gshA (ACGK9W_19530).
- O-Succinyl-L-homoserine => L-Homocysteine. O-Succinyl-L-homoserine + Hydrogen sulfide <=> L-Homocysteine + Succinate (R01288, EC 2.5.1.-). Catalysed by O-succinylhomoserine sulfhydrylase: ACGK9W_06945.
- L-Cysteine <=> Pyruvate. L-Cysteine + H2O <=> Hydrogen sulfide + Pyruvate + Ammonia (R00782, EC 4.4.1.13). Catalysed by cysteine-S-conjugate beta-lyase: ACGK9W_15925.
- 3-Sulfino-L-alanine => 3-Sulfinylpyruvate. 3-Sulfino-L-alanine + 2-Oxoglutarate <=> 3-Sulfinylpyruvate + L-Glutamate (R02619, EC 2.6.1.1). Catalysed by aspartate aminotransferase: ACGK9W_14405.
- L-Cysteine <=> Mercaptopyruvate. L-Cysteine + 2-Oxoglutarate <=> Mercaptopyruvate + Glutamate (R00896, EC 2.6.1.1). Catalysed by aspartate aminotransferase: ACGK9W_14405.
- L-Cysteate <=> 3-Sulfopyruvate. L-Cysteate + 2-Oxoglutarate <=> 3-Sulfopyruvate + L-Glutamate (R02433, EC 2.6.1.1). Catalysed by aspartate aminotransferase: ACGK9W_14405.
- L-Cystine => Thiocysteine. L-Cystine + H2O <=> Pyruvate + Ammonia + Thiocysteine (R02408, EC 4.4.1.13). Catalysed by cysteine-S-conjugate beta-lyase: ACGK9W_15925.
- O-Phospho-L-serine <=> 3-Phosphonooxypyruvate. O-Phospho-L-serine + 2-Oxoglutarate <=> 3-Phosphonooxypyruvate + L-Glutamate (R04173, EC 2.6.1.52). Catalysed by phosphoserine aminotransferase: serC (ACGK9W_04345).
- 3-Phosphonooxypyruvate <=> 3-Phospho-D-glycerate. 3-Phospho-D-glycerate + NAD+ <=> 3-Phosphonooxypyruvate + NADH + H+ (R01513, EC 1.1.1.95). Catalysed by D-3-phosphoglycerate dehydrogenase / 2-oxoglutarate reductase: serA (ACGK9W_10620).
- O-Phospho-L-serine => L-Cysteine. O-Phospho-L-serine + Hydrogen sulfide <=> L-Cysteine + Orthophosphate (R07274, EC 2.5.1.47). Catalysed by cysteine synthase: cysK.
- O-Acetyl-L-serine => S-Sulfo-L-cysteine. O-Acetyl-L-serine + Thiosulfate <=> S-Sulfo-L-cysteine + Acetate (R03132, EC 2.5.1.144). Catalysed by S-sulfo-L-cysteine synthase (O-acetyl-L-serine-dependent): cysM (ACGK9W_01270).

Modules complete in this genome
- Cysteine biosynthesis, serine => cysteine (M00021)
